Pyrimidine metabolism - Bergeyella cardium
KEGG pathway bcad00240
Organism: Bergeyella cardium (Prokaryotes > Bacteria > Bacteroidota > Bergeyella)
The steps and any description are KEGG's general ones. This genome's genes are matched to them by orthology.
Class: Metabolism > Nucleotide metabolism

## Pyrimidine ribonucleotide biosynthesis, UMP => UDP/UTP,CDP/CTP (module M00052, complete in this genome)
1) UMP <=> UDP. ATP + UMP <=> ADP + UDP (R00158, EC 2.7.4.22). Catalysed by uridylate kinase: DBX24_01105.
2) UDP <=> UTP. ATP + UDP <=> ADP + UTP (R00156, EC 2.7.4.6). Catalysed by nucleoside-diphosphate kinase: DBX24_06430.
3) UTP => CTP. ATP + UTP + Ammonia <=> ADP + Orthophosphate + CTP (R00571, EC 6.3.4.2). Catalysed by CTP synthase: DBX24_08780. Alternatively: ATP + UTP + L-Glutamine + H2O <=> ADP + Orthophosphate + CTP + L-Glutamate (R00573, EC 6.3.4.2). Catalysed by CTP synthase: DBX24_08780.
4) CTP <=> CDP. ATP + CDP <=> ADP + CTP (R00570, EC 2.7.4.6). Catalysed by nucleoside-diphosphate kinase: DBX24_06430.

## Deoxyribonucleotide biosynthesis, ADP/GDP/CDP/UDP => dATP/dGTP/dCTP/dUTP (module M00053, complete in this genome)
1) ADP => dADP. dADP + Thioredoxin disulfide + H2O <=> Thioredoxin + ADP (R02017, EC 1.17.4.1). Catalysed by ribonucleoside-diphosphate reductase alpha chain: DBX24_06545; ribonucleoside-diphosphate reductase beta chain: DBX24_06560.
2) dADP => dATP. ATP + dADP <=> ADP + dATP (R01137, EC 2.7.4.6). Catalysed by nucleoside-diphosphate kinase: DBX24_06430.
3) New starting compound: GDP => dGDP. dGDP + Thioredoxin disulfide + H2O <=> GDP + Thioredoxin (R02019, EC 1.17.4.1). Catalysed by ribonucleoside-diphosphate reductase alpha chain: DBX24_06545; ribonucleoside-diphosphate reductase beta chain: DBX24_06560.
4) dGDP => dGTP. ATP + dGDP <=> ADP + dGTP (R01857, EC 2.7.4.6). Catalysed by nucleoside-diphosphate kinase: DBX24_06430.
5) New starting compound: CDP => dCDP. dCDP + Thioredoxin disulfide + H2O <=> Thioredoxin + CDP (R02024, EC 1.17.4.1). Catalysed by ribonucleoside-diphosphate reductase alpha chain: DBX24_06545; ribonucleoside-diphosphate reductase beta chain: DBX24_06560.
6) dCDP <=> dCTP. ATP + dCDP <=> ADP + dCTP (R02326, EC 2.7.4.6). Catalysed by nucleoside-diphosphate kinase: DBX24_06430.
7) New starting compound: UDP => dUDP. dUDP + Thioredoxin disulfide + H2O <=> Thioredoxin + UDP (R02018, EC 1.17.4.1). Catalysed by ribonucleoside-diphosphate reductase alpha chain: DBX24_06545; ribonucleoside-diphosphate reductase beta chain: DBX24_06560.
8) dUDP <=> dUTP. ATP + dUDP <=> ADP + dUTP (R02331, EC 2.7.4.6). Catalysed by nucleoside-diphosphate kinase: DBX24_06430.

## Pyrimidine deoxyribonucleotide biosynthesis, UDP => dTTP (module M00938, partly present)
1) UDP => dUDP. Reaction R02018 (DBX24_06545, DBX24_06560), as in step 7 of module M00053.
2) dUDP <=> dUTP. Reaction R02331 (DBX24_06430), as in step 8 of module M00053.
3) dUTP => dUMP. Reaction R02100. No gene is listed for this step.
4) dUMP => dTMP. dUMP + 5,10-Methylenetetrahydrofolate <=> Dihydrofolate + dTMP (R02101, EC 2.1.1.45). Catalysed by thymidylate synthase: DBX24_00365.
5) dTMP => dTDP. Reaction R02094. No gene is listed for this step.
6) dTDP <=> dTTP. ATP + dTDP <=> ADP + dTTP (R02093, EC 2.7.4.6). Catalysed by nucleoside-diphosphate kinase: DBX24_06430.

## Further reactions
L-Glutamine => Carbamoyl phosphate. 2 ATP + L-Glutamine + HCO3- + H2O <=> 2 ADP + Orthophosphate + L-Glutamate + Carbamoyl phosphate (R00575, EC 6.3.5.5). Catalysed by carbamoyl-phosphate synthase large subunit: carB (DBX24_08305); carbamoyl-phosphate synthase small subunit: carA (DBX24_08280).
Carbamoyl phosphate => N-Carbamoyl-L-aspartate. Carbamoyl phosphate + L-Aspartate <=> Orthophosphate + N-Carbamoyl-L-aspartate (R01397, EC 2.1.3.2). Catalysed by aspartate carbamoyltransferase catalytic subunit: DBX24_08275.
N-Carbamoyl-L-aspartate <=> (S)-Dihydroorotate. (S)-Dihydroorotate + H2O <=> N-Carbamoyl-L-aspartate (R01993, EC 3.5.2.3). Catalysed by dihydroorotase: DBX24_02050.
(S)-Dihydroorotate <=> Orotate. (S)-Dihydroorotate + Quinone <=> Orotate + Hydroquinone (R01868, EC 1.3.5.2). Catalysed by dihydroorotate dehydrogenase: DBX24_03555.
Orotate + 5-Phospho-alpha-D-ribose 1-diphosphate <=> Orotidine 5'-phosphate. Orotidine 5'-phosphate + Diphosphate <=> Orotate + 5-Phospho-alpha-D-ribose 1-diphosphate (R01870, EC 2.4.2.10). Catalysed by uridine monophosphate synthetase: DBX24_01140.
Orotidine 5'-phosphate => UMP. Orotidine 5'-phosphate <=> UMP + CO2 (R00965, EC 4.1.1.23). Catalysed by uridine monophosphate synthetase: DBX24_01140.
Uracil => UMP. UMP + Diphosphate <=> Uracil + 5-Phospho-alpha-D-ribose 1-diphosphate (R00966, EC 2.4.2.9). Catalysed by uracil phosphoribosyltransferase: DBX24_07790.
UMP => Uridine. UMP + H2O <=> Uridine + Orthophosphate (R00963, EC 3.1.3.5). Catalysed by 5'-nucleotidase: DBX24_08575; 5'/3'-nucleotidase: surE (DBX24_04475).
Uridine => UMP. ATP + Uridine <=> ADP + UMP (R00964, EC 2.7.1.48). Catalysed by uridine kinase: DBX24_00570.
Uridine => UMP. UTP + Uridine <=> UDP + UMP (R00967). Catalysed by uridine kinase: DBX24_00570.
Uridine => UMP. GTP + Uridine <=> GDP + UMP (R00968, EC 2.7.1.48). Catalysed by uridine kinase: DBX24_00570.
Uridine => UMP. ITP + Uridine <=> IDP + UMP (R00970). Catalysed by uridine kinase: DBX24_00570.
Uridine <=> Uracil. Uridine + Orthophosphate <=> Uracil + alpha-D-Ribose 1-phosphate (R01876, EC 2.4.2.3). Catalysed by uridine phosphorylase: DBX24_01555.
Uridine => UMP. dGTP + Uridine <=> dGDP + UMP (R01880). Catalysed by uridine kinase: DBX24_00570.
Uridine => UMP. dTTP + Uridine <=> dTDP + UMP (R02097). Catalysed by uridine kinase: DBX24_00570.
Uridine => UMP. dCTP + Uridine <=> dCDP + UMP (R02327). Catalysed by uridine kinase: DBX24_00570.
Uridine => UMP. dUTP + Uridine <=> dUDP + UMP (R02332). Catalysed by uridine kinase: DBX24_00570.
dUMP => Deoxyuridine. dUMP + H2O <=> Deoxyuridine + Orthophosphate (R02102, EC 3.1.3.5). Catalysed by 5'-nucleotidase: DBX24_08575; 5'/3'-nucleotidase: surE.
Deoxyuridine => dUMP. ATP + Deoxyuridine <=> ADP + dUMP (R02099, EC 2.7.1.21). Catalysed by thymidine kinase: DBX24_03590.
Deoxyuridine <=> Uracil. Deoxyuridine + Orthophosphate <=> Uracil + 2-Deoxy-D-ribose 1-phosphate (R02484, EC 2.4.2.3). Catalysed by uridine phosphorylase: DBX24_01555.
dTMP => Thymidine. dTMP + H2O <=> Thymidine + Orthophosphate (R01569, EC 3.1.3.5). Catalysed by 5'-nucleotidase: DBX24_08575; 5'/3'-nucleotidase: surE.
Thymidine => dTMP. ATP + Thymidine <=> ADP + dTMP (R01567, EC 2.7.1.21). Catalysed by thymidine kinase: DBX24_03590.
dTTP => dTMP. dTTP + H2O <=> dTMP + Diphosphate (R11323, EC 3.6.1.-). Catalysed by nucleoside triphosphate pyrophosphatase: maf (DBX24_03970).
UTP => UMP. UTP + H2O <=> UMP + Diphosphate (R00662, EC 3.6.1.-). Catalysed by nucleoside triphosphate pyrophosphatase: maf.
UTP => dUTP. UTP + Formate <=> dUTP + CO2 + H2O (R11635, EC 1.1.98.6). Catalysed by ribonucleoside-triphosphate reductase (formate): nrdD (DBX24_05655).
CTP => CMP. CTP + H2O <=> CMP + Diphosphate (R00515, EC 3.6.1.-). Catalysed by nucleoside triphosphate pyrophosphatase: maf.
Cytidine => CMP. ATP + Cytidine <=> ADP + CMP (R00513, EC 2.7.1.48). Catalysed by uridine kinase: DBX24_00570.
CMP => Cytidine. CMP + H2O <=> Cytidine + Orthophosphate (R00511, EC 3.1.3.5). Catalysed by 5'-nucleotidase: DBX24_08575; 5'/3'-nucleotidase: surE.
Cytidine => CMP. UTP + Cytidine <=> UDP + CMP (R00516). Catalysed by uridine kinase: DBX24_00570.
CMP <=> CDP. ATP + CMP <=> ADP + CDP (R00512, EC 2.7.4.25). Catalysed by CMP/dCMP kinase: DBX24_00985.
dCMP => dUMP. dCMP + H2O <=> dUMP + Ammonia (R01663, EC 3.5.4.12). Catalysed by dCMP deaminase: DBX24_05560.
dCMP => Deoxycytidine. dCMP + H2O <=> Deoxycytidine + Orthophosphate (R01664, EC 3.1.3.5). Catalysed by 5'-nucleotidase: DBX24_08575; 5'/3'-nucleotidase: surE.
Deoxycytidine => dCMP. ATP + Deoxycytidine <=> ADP + dCMP (R01666, EC 2.7.1.74). Catalysed by deoxyadenosine/deoxycytidine kinase: DBX24_02390.
dCMP <=> dCDP. ATP + dCMP <=> ADP + dCDP (R01665, EC 2.7.4.25). Catalysed by CMP/dCMP kinase: DBX24_00985.
2'-Deoxy-5-hydroxymethylcytidine-5'-diphosphate => 2'-Deoxy-5-hydroxymethylcytidine-5'-triphosphate. 2'-Deoxy-5-hydroxymethylcytidine-5'-diphosphate + ATP <=> 2'-Deoxy-5-hydroxymethylcytidine-5'-triphosphate + ADP (R00139, EC 2.7.4.6). Catalysed by nucleoside-diphosphate kinase: DBX24_06430.
Deoxycytidine => Deoxyuridine. Deoxycytidine + H2O <=> Deoxyuridine + Ammonia (R02485, EC 3.5.4.5). Catalysed by cytidine deaminase: DBX24_05245.
Cytidine => CMP. GTP + Cytidine <=> GDP + CMP (R00517, EC 2.7.1.48). Catalysed by uridine kinase: DBX24_00570.
Cytidine => CMP. dATP + Cytidine <=> dADP + CMP (R01548). Catalysed by uridine kinase: DBX24_00570.
Cytidine => Uridine. Cytidine + H2O <=> Uridine + Ammonia (R01878, EC 3.5.4.5). Catalysed by cytidine deaminase: DBX24_05245.
Cytidine => CMP. dGTP + Cytidine <=> dGDP + CMP (R02091). Catalysed by uridine kinase: DBX24_00570.
Cytidine => CMP. dCTP + Cytidine <=> dCDP + CMP (R02371). Catalysed by uridine kinase: DBX24_00570.
Cytidine => CMP. dUTP + Cytidine <=> dUDP + CMP (R02372). Catalysed by uridine kinase: DBX24_00570.
CTP => dCTP. CTP + Formate <=> dCTP + CO2 + H2O (R11636, EC 1.1.98.6). Catalysed by ribonucleoside-triphosphate reductase (formate): nrdD.
3'-UMP => Uridine. 3'-UMP + H2O <=> Uridine + Orthophosphate (R01877, EC 3.1.3.6). Catalysed by 5'/3'-nucleotidase: surE.
3'-CMP => Cytidine. 3'-CMP + H2O <=> Cytidine + Orthophosphate (R02370, EC 3.1.3.6). Catalysed by 5'/3'-nucleotidase: surE.

## Compounds on the reference map, across all species
UDP; DNA; RNA; CMP; CTP; L-Glutamine; UTP; Urea; beta-Alanine; UMP; Uracil; CDP; 5-Phospho-alpha-D-ribose 1-diphosphate; Carbamoyl phosphate; Thymine; Thymidine; 3-Oxopropanoate; dCMP; Orotate; Uridine; (S)-Dihydroorotate; dTDP; dTMP; dUMP; Cytosine; Malonate; 5,6-Dihydrouracil; N-Carbamoyl-L-aspartate; dCTP; dTTP; dUTP; Cytidine; Deoxyuridine; 2-Deoxy-D-ribose 1-phosphate; dCDP; Barbiturate; Deoxycytidine; 3',5'-Cyclic CMP; 3-Hydroxypropanoate; Orotidine 5'-phosphate; Pseudouridine 5'-phosphate; (R)-3-Amino-2-methylpropanoate; dUDP; 3'-UMP; Carbamate; Pseudouridine; Methylmalonate; 2',3'-Cyclic CMP; 2',3'-Cyclic UMP; 5-Methylcytosine; 3-Ureidopropionate; 5-Hydroxymethyldeoxycytidylate; 5-Methylbarbiturate; 3'-CMP; P1,P4-Bis(5'-uridyl) tetraphosphate; 2'-Deoxy-5-hydroxymethylcytidine-5'-diphosphate; 2'-Deoxy-5-hydroxymethylcytidine-5'-triphosphate; 3-Oxo-3-ureidopropanoate; (Z)-3-Ureidoacrylate peracid; (Z)-3-Peroxyaminoacrylate; Aminoacrylate; Ureidoacrylate; 3-Oxo-3-ureidoisobutyrate; (R)-5,6-Dihydrothymine; (R)-3-Ureidoisobutyrate; 3',5'-Cyclic UMP

## Modules complete in this genome
Pyrimidine ribonucleotide biosynthesis, UMP => UDP/UTP,CDP/CTP (M00052)
Deoxyribonucleotide biosynthesis, ADP/GDP/CDP/UDP => dATP/dGTP/dCTP/dUTP (M00053)

## Related pathways
Pentose phosphate pathway; Arginine biosynthesis; Alanine, aspartate and glutamate metabolism; Valine, leucine and isoleucine degradation; beta-Alanine metabolism
